Nucleotide excision repair - Methanosphaera sp. ISO3-F5
KEGG pathway meis03420
Organism: Methanosphaera sp. ISO3-F5 (Prokaryotes > Archaea > Methanobacteriota > Methanosphaera)
The steps and any description are KEGG's general ones. This genome's genes are matched to them by orthology.
Class: Genetic Information Processing > Replication and repair

[Genes]
uvrA (PXD04_06525): excinuclease ABC subunit UvrA [K03701]
PXD04_09515: excinuclease ABC subunit UvrA [K03701]
uvrB (PXD04_06530): excinuclease ABC subunit UvrB [K03702]
uvrC (PXD04_06555): excinuclease ABC subunit UvrC [K03703]
PXD04_04450: ATP-dependent helicase [K03657; EC 5.6.2.4]
PXD04_08190: ATP-dependent DNA helicase [K03657; EC 5.6.2.4]
PXD04_03155: OB-fold nucleic acid binding domain-containing protein [K07466]
pcn (PXD04_03420): proliferating cell nuclear antigen (pcna) [K04802]
PXD04_05065: ATP-dependent DNA ligase [K10747; EC 6.5.1.1, 6.5.1.6, 6.5.1.7]
